Metarhizium robertsii ARSEF 23 (Metro1)
=======================================

Carbohydrate-active enzymes of this genome, by CAZy family (JGI protein ids).
Taxonomy ID: 655844
Lineage: cellular organisms; Eukaryota; Opisthokonta; Fungi; Dikarya; Ascomycota; saccharomyceta; Pezizomycotina; leotiomyceta; sordariomyceta; Sordariomycetes; Hypocreomycetidae; Hypocreales; Clavicipitaceae; Metarhizium; Metarhizium robertsii
PMID: 25368161, 21253567
Glycoside Hydrolases (GH) in 215 proteins; GlycosylTransferases (GT) in 124 proteins; Polysaccharide Lyases (PL) in 3 proteins; Carbohydrate Esterases (CE) in 12 proteins; Auxiliary Activitys (AA) in 53 proteins; Carbohydrate-Binding Modules (CBM) in 43 proteins

GH1
  1404
  1176
  3843
GH2
  3780
  7502
  4634
  1580
  9350
  11660
GH3
  154
  9213
  10120
  5444
  4209
  1036
  3687
  2166
  1310
GH5
  5261
  3598
  10947
  1321
  9480
  837
  6044
  8698
GH12
  10948
GH13
  4831
  9075
  6531
  6523
GH13+GH133
  3396
GH15
  8946
GH15+CBM20
  11146
GH16
  8270
  10952
  4290
  4048
  8177
  2013
  5043
  4083
  2770
  2338
  4258
  9482
  6027
  7537
  9848
  8178
  779
  1455
  10226
  9813
  3466
GH17
  6628
  4308
  5697
  972
  9094
  11137
GH18
  10255
  5221
  5117
  11185
  2028
  7449
  712
  6190
  7390
  5515
  9300
  9596
  10031
  6724
  11320
  10531
  2649
  2259
  9421
  9339
GH18+CBM1
  10931
  9491
GH20
  8294
  6590
GH23
  6320
GH24
  10065
  2132
GH25
  11474
  8211
GH27
  3341
  530
GH27+CBM13
  11656
GH28
  665
GH29
  5935
GH31
  10027
  6253
  2160
  11658
  808
  1590
GH32
  7446
GH33
  7165
GH35
  11655
  10335
  9966
GH36
  10427
  391
GH37
  8458
  6296
GH38
  4108
GH43+CBM66
  5106
GH47
  6566
  4242
  8775
  1508
  835
  4366
  6219
  5640
  4312
GH54+CBM42
  8410
GH55
  6565
  3664
  3066
  4944
  680
GH63
  11456
GH64
  6028
GH65
  8295
  6873
GH71+CBM24+CBM24
  2222
GH72
  1729
  7776
  7258
GH72+CBM43
  699
  7733
GH75
  6321
  9486
  7521
GH76
  6275
  7769
  2768
  2140
  2683
  7768
  7982
  2191
  9844
  10234
  7991
  4967
  4762
  10066
GH79
  5867
  4281
GH81
  1347
GH84
  6955
GH88
  11623
GH89
  7068
  3277
GH92
  2470
  3417
  1453
  11191
  3113
  11190
GH95
  2927
GH105
  4803
  5396
  5447
GH114
  9390
GH115
  1343
GH125
  1291
  4643
  7431
GH127
  4840
GH128
  258
  10774
  9374
  4255
GH132
  9761
  5298
GH135
  2633
  2707
  2706
  9391
  3966
GH136
  11625
GH152
  10324
GH154
  10015
  11624
GH162
  1178
GH184
  7771
  6462
  11176
GHnc
  2255
  2462
  77
  6295
  4655
  6345
  2483
  7762
  9365
GT1
  499
  5580
  10606
  3920
  9996
  4160
  3103
  7677
  5578
  26
  10085
  2559
  1926
GT2
  627
  7724
  3634
  10950
  7062
  2794
  7919
  7445
  11064
  11077
  9926
  10361
  11078
  4343
GT3
  4928
GT4
  7340
  7525
  2708
  6450
  1917
  1774
  9393
GT8
  3403
  5956
  8290
  11394
GT15
  3434
  9166
  1067
  1615
GT17
  6701
  7182
GT20
  4835
  737
  2637
  4858
GT21
  11482
GT22
  9070
  4012
  6151
  9981
GT24
  979
GT31
  11305
  9401
  2050
  4896
  9811
GT32
  8489
  8275
  5100
  8288
  7743
  6403
  8274
  9221
  4839
GT33
  4742
GT34
  4049
  4424
GT35
  4722
GT39
  1684
  8770
  6793
GT41
  5984
GT48
  966
GT50
  5208
GT57
  10658
  6270
GT58
  3442
GT59
  3428
GT62
  4067
  7410
  7759
GT64
  10119
GT66
  8604
GT69
  8769
  529
GT71
  6593
GT76
  1513
GT90
  3889
  11021
  10584
  8384
  446
  9576
GT139
  1932
GTnc
  10863
  2518
  5028
  5813
  4838
  7296
  6892
  364
  7851
  3306
  6390
  5110
  6716
  10847
  10225
  11268
  11312
  7685
  2337
  8558
  5487
  525
  614
  6891
  168
PL7
  11247
PL8
  4286
PL20
  9887
CE1
  409
CE4
  8263
  8625
CE5
  9354
  5371
CE9
  1309
CE16
  874
  1783
AA1
  2270
  3168
  8556
  1797
  8218
  645
  5151
  10938
  313
  11013
  6868
  2390
  6438
  2242
  4737
  1976
  10943
  2291
AA2
  10084
  9102
AA3
  2391
  9988
  6703
  3551
  2131
  8162
  649
  8356
  2
  138
  4271
  8070
  1633
  9437
  9543
  117
  6545
AA5
  8505
AA6
  10576
AA7
  3079
AA8
  5548
AA9
  9916
AA11
  5116
  11380
  9487
  7808
  2529
  7882
  1656
AA12
  1490
  9724
AA14
  6576
CBM1
  1858
  2634
  2902
CBM18+CE4
  8257
CBM18+CE4+CBM18
  3633
CBM18+GH16
  1060
CBM18+GH18
  2892
  9440
CBM21
  5596
  2718
CBM24
  9420
CBM32+AA5
  4904
CBM48+GH13
  4512
CBM50
  6953
  1569
  2616
  5536
CBM50+CBM18+GH18
  5537
CBM50+CBM50
  2752
  9441
CBM50+CBM50+CBM18+GH18
  2814
  36
CBM50+CBM50+CBM50
  35
  9438
  2816
CBM50+CBM50+CBM50+CBM18+GH18
  5450
CBM50+CBM50+GH18
  5528
CBM87+CE18
  9389
  10734
CBMnc
  9184